MapMan bin: Protein biosynthesis > ribosome biogenesis > small ribosomal subunit (SSU) > SSU processome > pre-40S ribosomal subunit nuclear assembly > MPP10 module > assembly factor (Imp4)
Species: Setaria italica
Database: MapMan bin assignment (PLAZA 5.0)
Identifier: 17.1.3.2.1.1.2
Parent bin: Protein biosynthesis > ribosome biogenesis > small ribosomal subunit (SSU) > SSU processome > pre-40S ribosomal subunit nuclear assembly > MPP10 module

Genes assigned to this bin (1):
- Seita.6G058500
